Organism: Malus domestica
Source: MapMan bin assignment (PLAZA 5.0)

Alpha (10):
MD00G1035200, MD05G1081100, MD05G1081200, MD08G1006000, MD08G1101700, MD09G1066000, MD13G1078600, MD15G1005200, MD16G1078200, MD17G1058700

Beta (9):
MD16G1231500, MD07G1137800, MD16G1175300, MD13G1226400, MD09G1103800, MD01G1059800, MD06G1043900, MD04G1056200, MD13G1174000

MapMan bin: Carbohydrate metabolism > starch metabolism > degradation > hydrolysis and phosphorolysis > amylase activities
Identifier: 3.2.3.3.1
Parent bin: Carbohydrate metabolism > starch metabolism > degradation > hydrolysis and phosphorolysis
Child terms with annotated genes: Carbohydrate metabolism > starch metabolism > degradation > hydrolysis and phosphorolysis > amylase activities > alpha amylase (10); Carbohydrate metabolism > starch metabolism > degradation > hydrolysis and phosphorolysis > amylase activities > beta amylase (9)
